Organism: Sinosporangium album. Proteins placed by automatic annotation (unreviewed entries).

Sub-pathway: 4-amino-2-methyl-5-diphosphomethylpyrimidine from 5-amino-1-(5-phospho-D-ribosyl)imidazole
Step 2 of 3: hydroxymethylpyrimidine kinase (EC 2.7.1.49); phosphooxymethylpyrimidine kinase (EC 2.7.4.7). Genes: SAMN05421505_11365 (A0A1G8B1D4)
  4-amino-5-hydroxymethyl-2-methylpyrimidine + ATP = 4-amino-2-methyl-5-(phosphooxymethyl)pyrimidine + ADP + H(+) [RHEA:23096]
  4-amino-2-methyl-5-(phosphooxymethyl)pyrimidine + ATP = 4-amino-2-methyl-5-(diphosphooxymethyl)pyrimidine + ADP [RHEA:19893]

Sub-pathway: thiamine phosphate from 4-amino-2-methyl-5-diphosphomethylpyrimidine and 4-methyl-5-(2-phosphoethyl)-thiazole
Step 1 of 1: thiamine phosphate synthase (EC 2.5.1.3). Genes: thiE (SAMN05421505_108197, A0A1G7XHU5)
  2-(2-carboxy-4-methylthiazol-5-yl)ethyl phosphate + 4-amino-2-methyl-5-(diphosphooxymethyl)pyrimidine + 2 H(+) = thiamine phosphate + CO2 + diphosphate [RHEA:47848]
  4-methyl-5-(2-phosphooxyethyl)-thiazole + 4-amino-2-methyl-5-(diphosphooxymethyl)pyrimidine + H(+) = thiamine phosphate + diphosphate [RHEA:22328]
  2-[(2R,5Z)-2-carboxy-4-methylthiazol-5(2H)-ylidene]ethyl phosphate + 4-amino-2-methyl-5-(diphosphooxymethyl)pyrimidine + 2 H(+) = thiamine phosphate + CO2 + diphosphate [RHEA:47844]

Not placed at a step:
Member: glycine oxidase (EC 1.4.3.19). Genes: SAMN05421505_108201 (A0A1G7XHQ8)
  glycine + O2 + H2O = glyoxylate + H2O2 + NH4(+) [RHEA:11532]
Member: tRNA uracil 4-sulfurtransferase (EC 2.8.1.4). Genes: thiI (SAMN05421505_108225, A0A1G7XJV4)
  [ThiI sulfur-carrier protein]-S-sulfanyl-L-cysteine + a uridine in tRNA + 2 reduced [2Fe-2S]-[ferredoxin] + ATP + H(+) = [ThiI sulfur-carrier protein]-L-cysteine + a 4-thiouridine in tRNA + 2 oxidized [2Fe-2S]-[ferredoxin] + AMP + diphosphate [RHEA:24176]
  [ThiS sulfur-carrier protein]-C-terminal Gly-Gly-AMP + S-sulfanyl-L-cysteinyl-[cysteine desulfurase] + AH2 = [ThiS sulfur-carrier protein]-C-terminal-Gly-aminoethanethioate + L-cysteinyl-[cysteine desulfurase] + A + AMP + 2 H(+) [RHEA:43340]
Member: phosphomethylpyrimidine synthase (EC 4.1.99.17). Genes: thiC (SAMN05421505_10796, A0A1G7WLN6)
  5-amino-1-(5-phospho-beta-D-ribosyl)imidazole + S-adenosyl-L-methionine = 4-amino-2-methyl-5-(phosphooxymethyl)pyrimidine + CO + 5'-deoxyadenosine + formate + L-methionine + 3 H(+) [RHEA:24840]
Member: thiazole synthase (EC 2.8.1.10). Genes: thiG (SAMN05421505_108203, A0A1G7XI81)
  [ThiS sulfur-carrier protein]-C-terminal-Gly-aminoethanethioate + 2-iminoacetate + 1-deoxy-D-xylulose 5-phosphate = [ThiS sulfur-carrier protein]-C-terminal Gly-Gly + 2-[(2R,5Z)-2-carboxy-4-methylthiazol-5(2H)-ylidene]ethyl phosphate + 2 H2O + H(+) [RHEA:26297]
Member: aminopyrimidine aminohydrolase (EC 3.5.99.2). Genes: SAMN05421505_10440 (A0A1G7U0E5)
  4-amino-5-aminomethyl-2-methylpyrimidine + H2O = 4-amino-5-hydroxymethyl-2-methylpyrimidine + NH4(+) [RHEA:31799]
  thiamine + H2O = 5-(2-hydroxyethyl)-4-methylthiazole + 4-amino-5-hydroxymethyl-2-methylpyrimidine + H(+) [RHEA:17509]

Pathway: thiamine diphosphate biosynthesis (cofactor biosynthesis) in Sinosporangium album.
